N(7)-methylguanine-tRNA biosynthesis in Parahoeflea olei

Class: tRNA modification. Proteins placed by automatic annotation (unreviewed entries).

Member: tRNA (guanine(46)-N(7))-methyltransferase (EC 2.1.1.33). Genes: trmB (AWJ14_11700, A0A1C1YQV0)
  guanosine(46) in tRNA + S-adenosyl-L-methionine = N(7)-methylguanosine(46) in tRNA + S-adenosyl-L-homocysteine [RHEA:42708]
